# Porphyrin metabolism - Stenotrophomonas lactitubi
KEGG pathway slab00860
Organism: Stenotrophomonas lactitubi (Prokaryotes > Bacteria > other Gammaproteobacteria > Stenotrophomonas)
Projected from a reference pathway through KEGG orthologs, so not all of it need apply to this organism.
Only part of this genome's gene assignments is listed here.
Class: Metabolism > Metabolism of cofactors and vitamins

Porphyrins are a group of chemical compounds with the backbone ring structure consisting of four linked pyrrole units. Metal complexes of porphyrins, as well as those of corrinoids with the one-carbon shorter ring structure, play important biological roles. They include iron-containing heme, magnesium-containing chlorophyll, nickel-containing coenzyme F430 and cobalt-containing cobamide (such as vitamin B12 coenzyme) as shown in this map.

Heme biosynthesis, plants and bacteria, glutamate => heme (module M00121, complete in this genome):
Step 1: L-Glutamate => L-Glutamyl-tRNA(Glu). tRNA(Glu) + L-Glutamate + ATP <=> L-Glutamyl-tRNA(Glu) + Diphosphate + AMP (R05578, EC 6.1.1.17). Catalysed by glutamyl-tRNA synthetase: gltX (AB9L18_14185).
Step 2: L-Glutamyl-tRNA(Glu) => (S)-4-Amino-5-oxopentanoate. L-Glutamyl-tRNA(Glu) + NADPH + H+ <=> (S)-4-Amino-5-oxopentanoate + tRNA(Glu) + NADP+ (R04109, EC 1.2.1.70). Catalysed by glutamyl-tRNA reductase: hemA (AB9L18_16610).
Step 3: (S)-4-Amino-5-oxopentanoate => 5-Aminolevulinate. 5-Aminolevulinate <=> (S)-4-Amino-5-oxopentanoate (R02272, EC 5.4.3.8). Catalysed by glutamate-1-semialdehyde 2,1-aminomutase: hemL (AB9L18_03860).
Step 4: 5-Aminolevulinate => Porphobilinogen. 2 5-Aminolevulinate <=> Porphobilinogen + 2 H2O (R00036, EC 4.2.1.24). Catalysed by porphobilinogen synthase: hemB (AB9L18_00740).
Step 5: Porphobilinogen => Hydroxymethylbilane. 4 Porphobilinogen + H2O <=> Hydroxymethylbilane + 4 Ammonia (R00084, EC 2.5.1.61). Catalysed by hydroxymethylbilane synthase: hemC (AB9L18_02615).
Step 6: Hydroxymethylbilane => Uroporphyrinogen III. Reaction R03165.
Step 7: Uroporphyrinogen III => Coproporphyrinogen III. Uroporphyrinogen III <=> Coproporphyrinogen III + 4 CO2 (R03197, EC 4.1.1.37). Catalysed by uroporphyrinogen decarboxylase: hemE (AB9L18_05120).
Step 8: Coproporphyrinogen III => Protoporphyrinogen IX. Coproporphyrinogen III + Oxygen <=> Protoporphyrinogen IX + 2 CO2 + 2 H2O (R03220, EC 1.3.3.3). Catalysed by coproporphyrinogen III oxidase: hemF (AB9L18_00375). Alternatively: Coproporphyrinogen III + 2 S-Adenosyl-L-methionine <=> Protoporphyrinogen IX + 2 CO2 + 2 L-Methionine + 2 5'-Deoxyadenosine (R06895, EC 1.3.98.3). Catalysed by oxygen-independent coproporphyrinogen III oxidase: AB9L18_09035.
Step 9: Protoporphyrinogen IX => Protoporphyrin. Reaction R03222 or R09489 or R12605.
Step 10: Protoporphyrin => Heme. Protoporphyrin + Fe2+ <=> Heme + 2 H+ (R00310, EC 4.98.1.1). Catalysed by protoporphyrin/coproporphyrin ferrochelatase: hemH (AB9L18_00070).

Further reactions:
  Uroporphyrinogen III => Precorrin 2. 2 S-Adenosyl-L-methionine + Uroporphyrinogen III <=> 2 S-Adenosyl-L-homocysteine + Precorrin 2 (R03194, EC 2.1.1.107). Catalysed by uroporphyrin-III C-methyltransferase: AB9L18_19750.
  Coproporphyrin III => Fe-coproporphyrin III. Fe-coproporphyrin III + 2 H+ <=> Coproporphyrin III + Fe2+ (R11329, EC 4.99.1.9). Catalysed by protoporphyrin/coproporphyrin ferrochelatase: hemH.
  Uroporphyrinogen I => Coproporphyrinogen I. Uroporphyrinogen I <=> Coproporphyrinogen I + 4 CO2 (R04972, EC 4.1.1.37). Catalysed by uroporphyrinogen decarboxylase: hemE.
  Heme => Heme O. Heme + H2O + trans,trans-Farnesyl diphosphate <=> Heme O + Diphosphate (R07411, EC 2.5.1.141). Catalysed by heme o synthase: cyoE (AB9L18_18585).

Modules complete in this genome:
  Heme biosynthesis, plants and bacteria, glutamate => heme (M00121)
